Organism: Brassica napus
Source: MapMan bin assignment (PLAZA 5.0)

Genes assigned to this bin (9):
A03p33560, A01p09130, A08p10080, A02p04860, C03p40760, C05p62880, A05p43140, C01p10720, C02p09860

MapMan bin: Cell wall organisation > cutin and suberin > cutin polyester biosynthesis > cutin synthase (CD)
Identifier: 21.9.5.2
Parent bin: Cell wall organisation > cutin and suberin > cutin polyester biosynthesis
